Phospholipid metabolism in Roseospira marina

Class: Lipid metabolism. Proteins placed by automatic annotation (unreviewed entries).

Member: acyl phosphate:glycerol-3-phosphate acyltransferase (EC 2.3.1.275). Genes: plsY (F1188_09815, A0A5M6IC74)
  an acyl phosphate + sn-glycerol 3-phosphate = a 1-acyl-sn-glycero-3-phosphate + phosphate [RHEA:34075]
Member: phosphate acyltransferase (EC 2.3.1.274). Genes: plsX (F1188_01795, A0A5M6IH72)
  a fatty acyl-[ACP] + phosphate = an acyl phosphate + holo-[ACP] [RHEA:42292]
